Lanosterol biosynthesis in Steccherinum ochraceum

Class: Terpene metabolism. Proteins placed by automatic annotation (unreviewed entries).

Sub-pathway: lanosterol from farnesyl diphosphate
Step 2 of 3: squalene monooxygenase (EC 1.14.14.17). Genes: ERG1 (EIP91_003741, A0A4V2MXJ4)
  squalene + reduced [NADPH--hemoprotein reductase] + O2 = (S)-2,3-epoxysqualene + oxidized [NADPH--hemoprotein reductase] + H2O + H(+) [RHEA:25282]
